One subsystem of AGORA2 Bifidobacterium indicum LMG 11587 DSM 20214, a genome-scale metabolic model of Bifidobacterium indicum LMG 11587 DSM 20214, version 2.01: 112 reactions and 10 genes.

reaction | equation | compartment | EC | gene rule | PMID
myristoyl-1-acylglycerol-3-phosphate O-acyltransferase | 1-tetradecanoyl-sn-glycerol 3-phosphate + Tetradecanoyl-CoA (n-C14:0CoA) -> CoA + 1,2-ditetradecanoyl-sn-glycerol 3-phosphate | cytosol | 2.3.1.51 | BINDI_RS02565 or BINDI_RS01135 | -
CDP-diacylglycerol synthetase (n-C14:0) | CTP + H+ + 1,2-ditetradecanoyl-sn-glycerol 3-phosphate -> CDP-1,2-ditetradecanoylglycerol + Diphosphate | cytosol | 2.7.7.41 | BINDI_RS02970 | -
Phosphatidylglycerol synthase (n-C14:0) | CDP-1,2-ditetradecanoylglycerol + Glycerol 3-phosphate -> CMP + H+ + Phosphatidylglycerophosphate (ditetradecanoyl, n-C14:0) | cytosol | 2.7.8.5 | BINDI_RS02515 or BINDI_RS03020 or BINDI_RS03275 | -
palmitoyl-1-acylglycerol-3-phosphate O-acyltransferase | 1-hexadecanoyl-sn-glycerol 3-phosphate + Palmitoyl-CoA (n-C16:0CoA) -> CoA + 1,2-dihexadecanoyl-sn-glycerol 3-phosphate | cytosol | 2.3.1.51 | BINDI_RS02565 or BINDI_RS01135 | -
CDP-diacylglycerol synthetase (n-C16:0) | CTP + H+ + 1,2-dihexadecanoyl-sn-glycerol 3-phosphate -> CDP-1,2-dihexadecanoylglycerol + Diphosphate | cytosol | 2.7.7.41 | BINDI_RS02970 | -
Phosphatidylglycerol synthase (n-C16:0) | CDP-1,2-dihexadecanoylglycerol + Glycerol 3-phosphate -> CMP + H+ + Phosphatidylglycerophosphate (dihexadecanoyl, n-C16:0) | cytosol | 2.7.8.5 | BINDI_RS02515 or BINDI_RS03020 or BINDI_RS03275 | -
anteisopentadecanoyl-1-acylglycerol-3-phosphate O-acyltransferase | 1-anteisopentadecanoyl-sn-glycerol 3-phosphate (12-methyl-tetradecanoyl, anteiso-C15) + fa4coa,Anteiso-C15:0 CoA Anteisopentadecanoyl-CoA -> CoA + H+ + 1,2-dianteisopentadecanoyl-sn-glycerol 3-phosphate (12-methyl-tetradecanoyl, anteiso-C15) | cytosol | 2.3.1.51 | BINDI_RS02565 or BINDI_RS01135 | -
anteisopentadecanoyl-phosphatidate cytidylyltransferase | CTP + H+ + 1,2-dianteisopentadecanoyl-sn-glycerol 3-phosphate (12-methyl-tetradecanoyl, anteiso-C15) -> CDP-1,2-dianteisopentadecanoylglycerol (12-methyl-tetradecanoyl, anteiso-C15) + Diphosphate | cytosol | 2.7.7.41 | BINDI_RS02970 | -
anteisopentadecanoyl-CDPdiacylglycerolsn-glycerol-3-phosphate 3-phosphatidyltransferase | CDP-1,2-dianteisopentadecanoylglycerol (12-methyl-tetradecanoyl, anteiso-C15) + Glycerol 3-phosphate -> CMP + H+ + Phosphatidylglycerophosphate (12-methyl-tetradecanoyl, anteiso-C15) | cytosol | 2.7.8.5 | BINDI_RS03275 or BINDI_RS02515 or BINDI_RS03020 | -
isotetradecanoyl-1-acylglycerol-3-phosphate O-acyltransferase | 1-isotetradecanoyl-sn-glycerol 3-phosphate (12-methyl-tridecanoyl, iso-C14) + fa1coa,Iso-C14:0 CoA Isotetradecanoyl-CoA -> CoA + H+ + 1,2-diisotetradecanoyl-sn-glycerol 3-phosphate (12-methyl-tridecanoyl, iso-C14) | cytosol | 2.3.1.51 | BINDI_RS01135 or BINDI_RS02565 | -
isotetradecanoyl-phosphatidate cytidylyltransferase | CTP + H+ + 1,2-diisotetradecanoyl-sn-glycerol 3-phosphate (12-methyl-tridecanoyl, iso-C14) -> CDP-1,2-diisotetradecanoylglycerol (12-methyl-tridecanoyl, iso-C14) + Diphosphate | cytosol | 2.7.7.41 | BINDI_RS02970 | -
isotetradecanoyl-CDPdiacylglycerolsn-glycerol-3-phosphate 3-phosphatidyltransferase | CDP-1,2-diisotetradecanoylglycerol (12-methyl-tridecanoyl, iso-C14) + Glycerol 3-phosphate -> CMP + H+ + Phosphatidylglycerophosphate (12-methyltridecanoyl, iso-C14) | cytosol | 2.7.8.5 | BINDI_RS03275 or BINDI_RS03020 or BINDI_RS02515 | -
isopentadecanoyl-1-acylglycerol-3-phosphate O-acyltransferase | 1-isopentadecanoyl-sn-glycerol 3-phosphate (13-methyl-tetradecanoyl, iso-C15) + fa3coa,Iso-C15:0 CoA Isopentadecanoyl-CoA -> CoA + H+ + 1,2-diisopentadecanoyl-sn-glycerol 3-phosphate (13-methyl-tetradecanoyl, iso-C15) | cytosol | 2.3.1.51 | BINDI_RS02565 or BINDI_RS01135 | -
isopentadecanoyl-phosphatidate cytidylyltransferase | CTP + H+ + 1,2-diisopentadecanoyl-sn-glycerol 3-phosphate (13-methyl-tetradecanoyl, iso-C15) -> CDP-1,2-diisopentadecanoylglycerol (13-methyl-tetradecanoyl, iso-C15) + Diphosphate | cytosol | 2.7.7.41 | BINDI_RS02970 | -
isopentadecanoyl-CDPdiacylglycerolsn-glycerol-3-phosphate 3-phosphatidyltransferase | CDP-1,2-diisopentadecanoylglycerol (13-methyl-tetradecanoyl, iso-C15) + Glycerol 3-phosphate -> CMP + H+ + Phosphatidylglycerophosphate (13-methyltetradecanoyl, iso-C15) | cytosol | 2.7.8.5 | BINDI_RS03275 or BINDI_RS02515 or BINDI_RS03020 | -
isohexadecanoyl-1-acylglycerol-3-phosphate O-acyltransferase | 1-isohexadecanoyl-sn-glycerol 3-phosphate (14-methyl-pentadecanoyl, iso-C16) + fa6coa,Iso-C16:0 CoA Isohexadecanoyl-CoA -> CoA + H+ + 1,2-diisohexadecanoyl-sn-glycerol 3-phosphate (14-methyl-pentadecanoyl, iso-C16) | cytosol | 2.3.1.51 | BINDI_RS02565 or BINDI_RS01135 | -
isohexadecanoyl-phosphatidate cytidylyltransferase | CTP + H+ + 1,2-diisohexadecanoyl-sn-glycerol 3-phosphate (14-methyl-pentadecanoyl, iso-C16) -> CDP-1,2-diisohexadecanoylglycerol (14-methyl-pentadecanoyl, iso-C16) + Diphosphate | cytosol | 2.7.7.41 | BINDI_RS02970 | -
isohexadecanoyl-CDPdiacylglycerolsn-glycerol-3-phosphate 3-phosphatidyltransferase | CDP-1,2-diisohexadecanoylglycerol (14-methyl-pentadecanoyl, iso-C16) + Glycerol 3-phosphate -> CMP + H+ + Phosphatidylglycerophosphate (14-methylpentadecanoyl, iso-C16) | cytosol | 2.7.8.5 | BINDI_RS03020 or BINDI_RS02515 or BINDI_RS03275 | -
1-tetradecanoyl-sn-glycerol 3-phosphate O-acyltransferase (n-C12:0) | 1-acyl-sn-glycerol 3-phosphate(2-) + Dodecanoyl-ACP (n-C12:0ACP) -> acyl carrier protein + 1,2-didodecanoyl-sn-glycerol 3-phosphate | cytosol | 2.3.1.51 | BINDI_RS02565 or BINDI_RS01135 | -
2-methylbutanoyl-CoA[acyl-carrier-protein] transferase | 2-methylbutanoyl-CoA(4-) + acyl carrier protein <-> 2-methylbutanoyl-ACP,2-methylbutyryl-ACP + CoA | cytosol | 2.3.1.180 | - | -
14-methyl-hexa-decanoyl-ACP[acyl-carrier-protein] transferase | 14-methyl-hexa-decanoyl-ACP + CoA <-> acyl carrier protein + fa12coa,Anteiso-C17:0 CoA Anteisoheptadecanoyl-CoA | cytosol | 2.3.1.180 | - | -
15-methyl-hexa-decanoyl-ACP[acyl-carrier-protein] transferase | 15-methyl-hexa-decanoyl-ACP + CoA <-> acyl carrier protein + fa11coa, Iso-C17:0 CoA Isoheptadecanoyl-CoA | cytosol | 2.3.1.180 | - | -
3-methylbutanoyl-CoA[acyl-carrier-protein] transferase | acyl carrier protein + Isovaleryl-CoA <-> 3-methylbutanoyl-ACP,isovaleryl-ACP + CoA | cytosol | 2.3.1.180 | - | -
stearyl-ACP[acyl-carrier-protein] transferase | CoA + Octadecanoyl-ACP (n-C18:0ACP) <-> acyl carrier protein + Stearoyl-CoA (n-C18:0CoA) | cytosol | 2.3.1.180 | - | -
stearoyl-1-acylglycerol-3-phosphate O-acyltransferase | 1-octadecanoyl-sn-glycerol 3-phosphate + Stearoyl-CoA (n-C18:0CoA) -> CoA + 1,2-dioctadecanoyl-sn-glycerol 3-phosphate | cytosol | 2.3.1.51 | BINDI_RS02565 or BINDI_RS01135 | -
CDP-diacylglycerol synthetase (n-C18:0) | CTP + H+ + 1,2-dioctadecanoyl-sn-glycerol 3-phosphate -> CDP-1,2-dioctadecanoylglycerol + Diphosphate | cytosol | 2.7.7.41 | BINDI_RS02970 | -
Phosphatidylglycerol synthase (n-C18:0) | CDP-1,2-dioctadecanoylglycerol + Glycerol 3-phosphate -> CMP + H+ + Phosphatidylglycerophosphate (dioctadecanoyl, n-C18:0) | cytosol | 2.7.8.5 | BINDI_RS03275 or BINDI_RS03020 or BINDI_RS02515 | -
phosphatidylglycerol phosphate phosphatase (n-C18:0) | H2O + Phosphatidylglycerophosphate (dioctadecanoyl, n-C18:0) -> Phosphatidylglycerol (dioctadecanoyl, n-C18:0) + phosphate | cytosol | 3.1.3.27 | - | -
stearoyl-cardiolipin synthase | 2 Phosphatidylglycerol (dioctadecanoyl, n-C18:0) <-> cardiolipin (tetraoctadecanoyl, n-C18:0) + Glycerol | cytosol | 2.7.8.- | - | -
anteisoheptadecanoyl-cardiolipin synthase | 2 Phosphatidylglycerol (14-methyl-hexadecanoyl, anteiso-C17) <-> cardiolipin (14-methyl-hexadecanoyl, anteiso-C17) + Glycerol | cytosol | 2.7.8.- | - | -
isoheptadecanoyl-cardiolipin synthase | 2 Phosphatidylglycerol (15-methyl-hexadecanoyl, iso-C17) <-> cardiolipin (15-methyl-hexadecanoyl, iso-C17) + Glycerol | cytosol | 2.7.8.- | - | -
Glycerol dehydrogenase | Glycerol + NAD+ -> glycerone + H+ + NADH | cytosol | 1.1.1.6 | BINDI_RS02840 | -
Phosphatidylserine syntase (n-C18:0) | CDP-1,2-dioctadecanoylglycerol + L-serine -> CMP + H+ + phosphatidylserine (dioctadecanoyl, n-C18:0) | cytosol | 2.7.8.8 | - | -
Phosphatidylserine decarboxylase (n-C18:0) | H+ + phosphatidylserine (dioctadecanoyl, n-C18:0) -> CO2 + phosphatidylethanolamine (dioctadecanoyl, n-C18:0) | cytosol | 4.1.1.65 | - | -
isoheptadecanoyl-1-acylglycerol-3-phosphate O-acyltransferase | 1-isoheptadecanoyl-sn-glycerol 3-phosphate (15-methyl-hexadecanoyl, iso-C17) + fa11coa, Iso-C17:0 CoA Isoheptadecanoyl-CoA -> CoA + 1,2-diisoheptadecanoyl-sn-glycerol 3-phosphate (15-methyl-hexadecanoyl, iso-C17) | cytosol | 2.3.1.51 | BINDI_RS02565 or BINDI_RS01135 | -
isoheptadecanoyl-phosphatidate cytidylyltransferase | CTP + H+ + 1,2-diisoheptadecanoyl-sn-glycerol 3-phosphate (15-methyl-hexadecanoyl, iso-C17) -> CDP-1,2-diisoheptadecanoylglycerol (15-methyl-hexadecanoyl, iso-C17) + Diphosphate | cytosol | 2.7.7.41 | BINDI_RS02970 | -
isoheptadecanoyl-CDPdiacylglycerolsn-glycerol-3-phosphate 3-phosphatidyltransferase | CDP-1,2-diisoheptadecanoylglycerol (15-methyl-hexadecanoyl, iso-C17) + Glycerol 3-phosphate -> CMP + H+ + Phosphatidylglycerophosphate (15-methyl-hexadecanoyl, iso-C17) | cytosol | 2.7.8.5 | BINDI_RS02515 or BINDI_RS03020 or BINDI_RS03275 | -
isoheptadecanoyl-Phosphatidylglycerophosphate phosphohydrolase | H2O + Phosphatidylglycerophosphate (15-methyl-hexadecanoyl, iso-C17) -> Phosphatidylglycerol (15-methyl-hexadecanoyl, iso-C17) + phosphate | cytosol | 3.1.3.27 | - | -
isoheptadecanoyl-CDPdiacylglycerol-serine O-phosphatidyltransferase | CDP-1,2-diisoheptadecanoylglycerol (15-methyl-hexadecanoyl, iso-C17) + L-serine -> CMP + H+ + Phosphatidylserine (15-methyl-hexadecanoyl, iso-C17) | cytosol | 2.7.8.8 | - | -
isoheptadecanoyl-phosphatidylserine decarboxylase | H+ + Phosphatidylserine (15-methyl-hexadecanoyl, iso-C17) -> CO2 + Phosphatidylethanolamine (15-methyl-hexadecanoyl, iso-C17) | cytosol | 4.1.1.65 | - | -
isoheptadecanoyl-glycerol-3-phosphate O-acyltransferase | Glycerol 3-phosphate + fa11coa, Iso-C17:0 CoA Isoheptadecanoyl-CoA -> 1-isoheptadecanoyl-sn-glycerol 3-phosphate (15-methyl-hexadecanoyl, iso-C17) + CoA | cytosol | 2.3.1.15 | - | -
anteisoheptadecanoyl-1-acylglycerol-3-phosphate O-acyltransferase | 1-anteisoheptadecanoyl-sn-glycerol 3-phosphate (14-methyl-hexadecanoyl, anteiso-C17) + fa12coa,Anteiso-C17:0 CoA Anteisoheptadecanoyl-CoA -> CoA + 1,2-dianteisoheptadecanoyl-sn-glycerol 3-phosphate (14-methyl-hexadecanoyl, anteiso-C17) | cytosol | 2.3.1.51 | BINDI_RS01135 or BINDI_RS02565 | -
anteisoheptadecanoyl-phosphatidate cytidylyltransferase | CTP + H+ + 1,2-dianteisoheptadecanoyl-sn-glycerol 3-phosphate (14-methyl-hexadecanoyl, anteiso-C17) -> CDP-1,2-dianteisoheptadecanoylglycerol (14-methyl-hexadecanoyl, anteiso-C17) + Diphosphate | cytosol | 2.7.7.41 | BINDI_RS02970 | -
anteisoheptadecanoyl-CDPdiacylglycerolsn-glycerol-3-phosphate 3-phosphatidyltransferase | CDP-1,2-dianteisoheptadecanoylglycerol (14-methyl-hexadecanoyl, anteiso-C17) + Glycerol 3-phosphate -> CMP + H+ + Phosphatidylglycerophosphate (14-methyl-hexadecanoyl, anteiso-C17) | cytosol | 2.7.8.5 | BINDI_RS02515 or BINDI_RS03020 or BINDI_RS03275 | -
anteisoheptadecanoyl-Phosphatidylglycerophosphate phosphohydrolase | H2O + Phosphatidylglycerophosphate (14-methyl-hexadecanoyl, anteiso-C17) -> Phosphatidylglycerol (14-methyl-hexadecanoyl, anteiso-C17) + phosphate | cytosol | 3.1.3.27 | - | -
anteisoheptadecanoyl-CDPdiacylglycerol-serine O-phosphatidyltransferase | CDP-1,2-dianteisoheptadecanoylglycerol (14-methyl-hexadecanoyl, anteiso-C17) + L-serine -> CMP + H+ + Phosphatidylserine (14-methyl-hexadecanoyl, anteiso-C17) | cytosol | 2.7.8.8 | - | -
anteisoheptadecanoyl-phosphatidylserine decarboxylase | H+ + Phosphatidylserine (14-methyl-hexadecanoyl, anteiso-C17) -> CO2 + Phosphatidylethanolamine (14-methyl-hexadecanoyl, anteiso-C17) | cytosol | 4.1.1.65 | - | -
anteisoheptadecanoyl-glycerol-3-phosphate O-acyltransferase | fa12coa,Anteiso-C17:0 CoA Anteisoheptadecanoyl-CoA + Glycerol 3-phosphate -> 1-anteisoheptadecanoyl-sn-glycerol 3-phosphate (14-methyl-hexadecanoyl, anteiso-C17) + CoA | cytosol | 2.3.1.15 | - | -
CDP-diacylglycerol synthetase (n-C12:0) | CTP + H+ + 1,2-didodecanoyl-sn-glycerol 3-phosphate -> CDP-1,2-didodecanoylglycerol + Diphosphate | cytosol | 2.7.7.41 | BINDI_RS02970 | -
Phosphatidylglycerol synthase (n-C12:0) | CDP-1,2-didodecanoylglycerol + Glycerol 3-phosphate -> CMP + H+ + Phosphatidylglycerophosphate (didodecanoyl, n-C12:0) | cytosol | 2.7.8.5 | BINDI_RS03020 or BINDI_RS02515 or BINDI_RS03275 | -
1-tetradecanoyl-sn-glycerol 3-phosphate O-acyltransferase (n-C14:0) | 1-tetradecanoyl-sn-glycerol 3-phosphate + Myristoyl-ACP (n-C14:0ACP) -> acyl carrier protein + 1,2-ditetradecanoyl-sn-glycerol 3-phosphate | cytosol | 2.3.1.51 | BINDI_RS01135 or BINDI_RS02565 | -
1-tetradec-7-enoyl-sn-glycerol 3-phosphate O-acyltransferase (n-C14:1) | 1-tetradec-7-enoyl-sn-glycerol 3-phosphate + cis-tetradec-7-enoyl-[acyl-carrier protein] (n-C14:1) -> acyl carrier protein + 1,2-ditetradec-7-enoyl-sn-glycerol 3-phosphate | cytosol | 2.3.1.51 | BINDI_RS01135 or BINDI_RS02565 | -
CDP-diacylglycerol synthetase (n-C14:1) | CTP + H+ + 1,2-ditetradec-7-enoyl-sn-glycerol 3-phosphate -> CDP-1,2-ditetradec-7-enoylglycerol + Diphosphate | cytosol | 2.7.7.41 | BINDI_RS02970 | -
Phosphatidylglycerol synthase (n-C14:1) | CDP-1,2-ditetradec-7-enoylglycerol + Glycerol 3-phosphate -> CMP + H+ + Phosphatidylglycerophosphate (ditetradec-7-enoyl, n-C14:1) | cytosol | 2.7.8.5 | BINDI_RS03020 or BINDI_RS02515 or BINDI_RS03275 | -
1-hexadecanoyl-sn-glycerol 3-phosphate O-acyltransferase (n-C16:0) | 1-hexadecanoyl-sn-glycerol 3-phosphate + Palmitoyl-ACP (n-C16:0ACP) -> acyl carrier protein + 1,2-dihexadecanoyl-sn-glycerol 3-phosphate | cytosol | 2.3.1.51 | BINDI_RS02565 or BINDI_RS01135 | -
1-hexadec-7-enoyl-sn-glycerol 3-phosphate O-acyltransferase (n-C16:1) | 1-hexadec-9-enoyl-sn-glycerol 3-phosphate + cis-hexadec-9-enoyl-[acyl-carrier protein] (n-C16:1) -> acyl carrier protein + 1,2-dihexadec-9-enoyl-sn-glycerol 3-phosphate | cytosol | 2.3.1.51 | BINDI_RS01135 or BINDI_RS02565 | -
CDP-diacylglycerol synthetase (n-C16:1) | CTP + H+ + 1,2-dihexadec-9-enoyl-sn-glycerol 3-phosphate -> CDP-1,2-dihexadec-9-enoylglycerol + Diphosphate | cytosol | 2.7.7.41 | BINDI_RS02970 | -
Phosphatidylglycerol synthase (n-C16:1) | CDP-1,2-dihexadec-9-enoylglycerol + Glycerol 3-phosphate -> CMP + H+ + Phosphatidylglycerophosphate (dihexadec-9-enoyl, n-C16:1) | cytosol | 2.7.8.5 | BINDI_RS03020 or BINDI_RS02515 or BINDI_RS03275 | -
1-octadec-7-enoyl-sn-glycerol 3-phosphate O-acyltransferase (n-C18:1) | 1-octadec-11-enoyl-sn-glycerol 3-phosphate + cis-octadec-11-enoyl-[acyl-carrier protein] (n-C18:1) -> acyl carrier protein + 1,2-dioctadec-11-enoyl-sn-glycerol 3-phosphate | cytosol | 2.3.1.51 | BINDI_RS02565 or BINDI_RS01135 | -
CDP-diacylglycerol synthetase (n-C18:1) | CTP + H+ + 1,2-dioctadec-11-enoyl-sn-glycerol 3-phosphate -> CDP-1,2-dioctadec-11-enoylglycerol + Diphosphate | cytosol | 2.7.7.41 | BINDI_RS02970 | -
Phosphatidylglycerol synthase (n-C18:1) | CDP-1,2-dioctadec-11-enoylglycerol + Glycerol 3-phosphate -> CMP + H+ + Phosphatidylglycerophosphate (dioctadec-11-enoyl, n-C18:1) | cytosol | 2.7.8.5 | BINDI_RS03275 or BINDI_RS03020 or BINDI_RS02515 | -
Glycerophosphodiester Phosphodiesterase (Glycerophosphocholine) | sn-Glycero-3-phosphocholine + H2O -> Choline + Glycerol 3-phosphate + H+ | cytosol | 3.1.4.2, 3.1.4.46 | BINDI_RS06540 | -
glycerol-3-phosphate acyltransferase (C18:0) | Glycerol 3-phosphate + Octadecanoyl-ACP (n-C18:0ACP) -> 1-octadecanoyl-sn-glycerol 3-phosphate + acyl carrier protein | cytosol | 2.3.1.15 | - | -
1-octadecanoyl-sn-glycerol 3-phosphate O-acyltransferase (n-C18:0) | 1-octadecanoyl-sn-glycerol 3-phosphate + Octadecanoyl-ACP (n-C18:0ACP) -> acyl carrier protein + 1,2-dioctadecanoyl-sn-glycerol 3-phosphate | cytosol | 2.3.1.51 | BINDI_RS01135 or BINDI_RS02565 | -
Lysophospholipase L1 (2-acylglycerophosphotidate, n-C18:0) | 1-octadecanoyl-sn-glycerol 3-phosphate + H2O -> Glycerol 3-phosphate + H+ + octadecanoate (n-C18:0) | cytosol | 3.1.1.5 | BINDI_RS00365 | -
glycerol-3-phosphate cytidylyltransferase | CTP + Glycerol 3-phosphate + H+ -> CDPglycerol + Diphosphate | cytosol | 2.7.7.39 | - | -
Glycerol-3-Phosphate Dehydrogenase (NAD) | Glycerol 3-phosphate + NAD+ <-> Dihydroxyacetone phosphate + H+ + NADH | cytosol | 1.1.1.94 | BINDI_RS01140 | -
glycerol-3-phosphate dehydrogenase (NADP) | Glycerol 3-phosphate + NADP+ -> Dihydroxyacetone phosphate + H+ + NADPH | cytosol | 1.1.1.94 | BINDI_RS01140 | -
Lysophospholipase L1 (2-acylglycerophosphotidate, n-C12:0) | 1-acyl-sn-glycerol 3-phosphate(2-) + H2O -> laurate + Glycerol 3-phosphate + H+ | cytosol | 3.1.1.5 | BINDI_RS00365 | -
Lysophospholipase L1 (2-acylglycerophosphotidate, n-C14:0) | 1-tetradecanoyl-sn-glycerol 3-phosphate + H2O -> Glycerol 3-phosphate + H+ + tetradecanoate (n-C14:0) | cytosol | 3.1.1.5 | BINDI_RS00365 | -
Lysophospholipase L1 (2-acylglycerophosphotidate, n-C14:1) | 1-tetradec-7-enoyl-sn-glycerol 3-phosphate + H2O -> Glycerol 3-phosphate + H+ + tetradecenoate (n-C14:1) | cytosol | 3.1.1.5 | BINDI_RS00365 | -
Lysophospholipase L1 (2-acylglycerophosphotidate, n-C16:0) | 1-hexadecanoyl-sn-glycerol 3-phosphate + H2O -> Glycerol 3-phosphate + H+ + Hexadecanoate (n-C16:0) | cytosol | 3.1.1.5 | BINDI_RS00365 | -
Lysophospholipase L1 (2-acylglycerophosphotidate, n-C16:1) | 1-hexadec-9-enoyl-sn-glycerol 3-phosphate + H2O -> Glycerol 3-phosphate + H+ + Hexadecenoate (n-C16:1) | cytosol | 3.1.1.5 | BINDI_RS00365 | -
Lysophospholipase L1 (2-acylglycerophosphotidate, n-C18:1) | 1-octadec-11-enoyl-sn-glycerol 3-phosphate + H2O -> Glycerol 3-phosphate + H+ + octadecenoate (n-C18:1) | cytosol | 3.1.1.5 | BINDI_RS00365 | -
Lysophospholipase L1 (2-acylglycerophosphoethanolamine, n-C12:0) | 1-Acyl-sn-glycero-3-phosphoethanolamine (n-C12:0) + H2O -> laurate + sn-Glycero-3-phosphoethanolamine + H+ | cytosol | 3.1.1.5 | BINDI_RS00365 | -
Glycerophosphodiester phosphodiesterase (Glycerophosphoethanolamine) | sn-Glycero-3-phosphoethanolamine + H2O -> Ethanolamine + Glycerol 3-phosphate + H+ | cytosol | 3.1.4.46 | BINDI_RS06540 | -
Lysophospholipase L1 (2-acylglycerophosphoethanolamine, n-C14:0) | 1-Acyl-sn-glycero-3-phosphoethanolamine (n-C14:0) + H2O -> sn-Glycero-3-phosphoethanolamine + H+ + tetradecanoate (n-C14:0) | cytosol | 3.1.1.5 | BINDI_RS00365 | -
Lysophospholipase L1 (2-acylglycerophosphoethanolamine, n-C14:1) | 1-Acyl-sn-glycero-3-phosphoethanolamine (n-C14:1) + H2O -> sn-Glycero-3-phosphoethanolamine + H+ + tetradecenoate (n-C14:1) | cytosol | 3.1.1.5 | BINDI_RS00365 | -
Lysophospholipase L1 (2-acylglycerophosphoethanolamine, n-C16:0) | 1-Acyl-sn-glycero-3-phosphoethanolamine (n-C16:0) + H2O -> sn-Glycero-3-phosphoethanolamine + H+ + Hexadecanoate (n-C16:0) | cytosol | 3.1.1.5 | BINDI_RS00365 | -
Lysophospholipase L1 (2-acylglycerophosphoethanolamine, n-C16:1) | 1-Acyl-sn-glycero-3-phosphoethanolamine (n-C16:1) + H2O -> sn-Glycero-3-phosphoethanolamine + H+ + Hexadecenoate (n-C16:1) | cytosol | 3.1.1.5 | BINDI_RS00365 | -
Lysophospholipase L1 (2-acylglycerophosphoethanolamine, n-C18:0) | 1-Acyl-sn-glycero-3-phosphoethanolamine (n-C18:0) + H2O -> sn-Glycero-3-phosphoethanolamine + H+ + octadecanoate (n-C18:0) | cytosol | 3.1.1.5 | BINDI_RS00365 | -
Lysophospholipase L1 (2-acylglycerophosphoethanolamine, n-C18:1) | 1-Acyl-sn-glycero-3-phosphoethanolamine (n-C18:1) + H2O -> sn-Glycero-3-phosphoethanolamine + H+ + octadecenoate (n-C18:1) | cytosol | 3.1.1.5 | BINDI_RS00365 | -
Lysophospholipase L1 (2-acylglycerophosphoglycerol, n-C12:0) | 1-Acyl-sn-glycero-3-phosphoglycerol (n-C12:0) + H2O -> laurate + Glycerophosphoglycerol + H+ | cytosol | 3.1.1.5 | BINDI_RS00365 | -
Glycerophosphodiester phosphodiesterase (Glycerophosphoglycerol) | Glycerophosphoglycerol + H2O -> Glycerol 3-phosphate + Glycerol + H+ | cytosol | 3.1.4.46 | BINDI_RS06540 | -
Lysophospholipase L1 (2-acylglycerophosphoglycerol, n-C14:0) | 1-Acyl-sn-glycero-3-phosphoglycerol (n-C14:0) + H2O -> Glycerophosphoglycerol + H+ + tetradecanoate (n-C14:0) | cytosol | 3.1.1.5 | BINDI_RS00365 | -
Lysophospholipase L1 (2-acylglycerophosphoglycerol, n-C14:1) | 1-Acyl-sn-glycero-3-phosphoglycerol (n-C14:1) + H2O -> Glycerophosphoglycerol + H+ + tetradecenoate (n-C14:1) | cytosol | 3.1.1.5 | BINDI_RS00365 | -
Lysophospholipase L1 (2-acylglycerophosphoglycerol, n-C16:0) | 1-Acyl-sn-glycero-3-phosphoglycerol (n-C16:0) + H2O -> Glycerophosphoglycerol + H+ + Hexadecanoate (n-C16:0) | cytosol | 3.1.1.5 | BINDI_RS00365 | -
Lysophospholipase L1 (2-acylglycerophosphoglycerol, n-C16:1) | 1-Acyl-sn-glycero-3-phosphoglycerol (n-C16:1) + H2O -> Glycerophosphoglycerol + H+ + Hexadecenoate (n-C16:1) | cytosol | 3.1.1.5 | BINDI_RS00365 | -
Lysophospholipase L1 (2-acylglycerophosphoglycerol, n-C18:0) | 1-Acyl-sn-glycero-3-phosphoglycerol (n-C18:0) + H2O -> Glycerophosphoglycerol + H+ + octadecanoate (n-C18:0) | cytosol | 3.1.1.5 | BINDI_RS00365 | -
Lysophospholipase L1 (2-acylglycerophosphoglycerol, n-C18:1) | 1-Acyl-sn-glycero-3-phosphoglycerol (n-C18:1) + H2O -> Glycerophosphoglycerol + H+ + octadecenoate (n-C18:1) | cytosol | 3.1.1.5 | BINDI_RS00365 | -
Lysophospholipase L2 (2-acylglycerophosphotidate, n-C12:0) | 2-dodecanoyl-sn-glycerol 3-phosphate + H2O -> laurate + Glycerol 3-phosphate + 2 H+ | cytosol | 3.1.1.5 | BINDI_RS00365 | -
Lysophospholipase L2 (2-acylglycerophosphotidate, n-C14:0) | 2-tetradecanoyl-sn-glycerol 3-phosphate + H2O -> Glycerol 3-phosphate + 2 H+ + tetradecanoate (n-C14:0) | cytosol | 3.1.1.5 | BINDI_RS00365 | -
Lysophospholipase L2 (2-acylglycerophosphotidate, n-C14:1) | 2-tetradec-7-enoyl-sn-glycerol 3-phosphate + H2O -> Glycerol 3-phosphate + 2 H+ + tetradecenoate (n-C14:1) | cytosol | 3.1.1.5 | BINDI_RS00365 | -
Lysophospholipase L2 (2-acylglycerophosphotidate, n-C16:0) | 2-hexadecanoyl-sn-glycerol 3-phosphate + H2O -> Glycerol 3-phosphate + 2 H+ + Hexadecanoate (n-C16:0) | cytosol | 3.1.1.5 | BINDI_RS00365 | -
Lysophospholipase L2 (2-acylglycerophosphotidate, n-C16:1) | 2-hexadec-9-enoyl-sn-glycerol 3-phosphate + H2O -> Glycerol 3-phosphate + 2 H+ + Hexadecenoate (n-C16:1) | cytosol | 3.1.1.5 | BINDI_RS00365 | -
Lysophospholipase L2 (2-acylglycerophosphotidate, n-C18:0) | 2-octadecanoyl-sn-glycerol 3-phosphate + H2O -> Glycerol 3-phosphate + 2 H+ + octadecanoate (n-C18:0) | cytosol | 3.1.1.5 | BINDI_RS00365 | -
Lysophospholipase L2 (2-acylglycerophosphotidate, n-C18:1) | 2-octadec-11-enoyl-sn-glycerol 3-phosphate + H2O -> Glycerol 3-phosphate + 2 H+ + octadecenoate (n-C18:1) | cytosol | 3.1.1.5 | BINDI_RS00365 | -
Lysophospholipase L2 (2-acylglycerophosphoethanolamine, n-C12:0) | 2-Acyl-sn-glycero-3-phosphoethanolamine (n-C12:0) + H2O -> laurate + sn-Glycero-3-phosphoethanolamine + H+ | cytosol | 3.1.1.5 | BINDI_RS00365 | -
Lysophospholipase L2 (2-acylglycerophosphoethanolamine, n-C14:0) | 2-Acyl-sn-glycero-3-phosphoethanolamine (n-C14:0) + H2O -> sn-Glycero-3-phosphoethanolamine + H+ + tetradecanoate (n-C14:0) | cytosol | 3.1.1.5 | BINDI_RS00365 | -
Lysophospholipase L2 (2-acylglycerophosphoethanolamine, n-C14:1) | 2-Acyl-sn-glycero-3-phosphoethanolamine (n-C14:1) + H2O -> sn-Glycero-3-phosphoethanolamine + H+ + tetradecenoate (n-C14:1) | cytosol | 3.1.1.5 | BINDI_RS00365 | -
Lysophospholipase L2 (2-acylglycerophosphoethanolamine, n-C16:0) | 2-Acyl-sn-glycero-3-phosphoethanolamine (n-C16:0) + H2O -> sn-Glycero-3-phosphoethanolamine + H+ + Hexadecanoate (n-C16:0) | cytosol | 3.1.1.5 | BINDI_RS00365 | -
Lysophospholipase L2 (2-acylglycerophosphoethanolamine, n-C16:1) | 2-Acyl-sn-glycero-3-phosphoethanolamine (n-C16:1) + H2O -> sn-Glycero-3-phosphoethanolamine + H+ + Hexadecenoate (n-C16:1) | cytosol | 3.1.1.5 | BINDI_RS00365 | -
Lysophospholipase L2 (2-acylglycerophosphoethanolamine, n-C18:0) | 2-Acyl-sn-glycero-3-phosphoethanolamine (n-C18:0) + H2O -> sn-Glycero-3-phosphoethanolamine + H+ + octadecanoate (n-C18:0) | cytosol | 3.1.1.5 | BINDI_RS00365 | -
Lysophospholipase L2 (2-acylglycerophosphoethanolamine, n-C18:1) | 2-Acyl-sn-glycero-3-phosphoethanolamine (n-C18:1) + H2O -> sn-Glycero-3-phosphoethanolamine + H+ + octadecenoate (n-C18:1) | cytosol | 3.1.1.5 | BINDI_RS00365 | -
Lysophospholipase L2 (2-acylglycerophosphoglycerol, n-C12:0) | 2-Acyl-sn-glycero-3-phosphoglycerol (n-C12:0) + H2O -> laurate + Glycerophosphoglycerol + H+ | cytosol | 3.1.1.5 | BINDI_RS00365 | -
Lysophospholipase L2 (2-acylglycerophosphoglycerol, n-C14:0) | 2-Acyl-sn-glycero-3-phosphoglycerol (n-C14:0) + H2O -> Glycerophosphoglycerol + H+ + tetradecanoate (n-C14:0) | cytosol | 3.1.1.5 | BINDI_RS00365 | -
Lysophospholipase L2 (2-acylglycerophosphoglycerol, n-C14:1) | 2-Acyl-sn-glycero-3-phosphoglycerol (n-C14:1) + H2O -> Glycerophosphoglycerol + H+ + tetradecenoate (n-C14:1) | cytosol | 3.1.1.5 | BINDI_RS00365 | -
Lysophospholipase L2 (2-acylglycerophosphoglycerol, n-C16:0) | 2-Acyl-sn-glycero-3-phosphoglycerol (n-C16:0) + H2O -> Glycerophosphoglycerol + H+ + Hexadecanoate (n-C16:0) | cytosol | 3.1.1.5 | BINDI_RS00365 | -
Lysophospholipase L2 (2-acylglycerophosphoglycerol, n-C16:1) | 2-Acyl-sn-glycero-3-phosphoglycerol (n-C16:1) + H2O -> Glycerophosphoglycerol + H+ + Hexadecenoate (n-C16:1) | cytosol | 3.1.1.5 | BINDI_RS00365 | -
Lysophospholipase L2 (2-acylglycerophosphoglycerol, n-C18:0) | 2-Acyl-sn-glycero-3-phosphoglycerol (n-C18:0) + H2O -> Glycerophosphoglycerol + H+ + octadecanoate (n-C18:0) | cytosol | 3.1.1.5 | BINDI_RS00365 | -
Lysophospholipase L2 (2-acylglycerophosphoglycerol, n-C18:1) | 2-Acyl-sn-glycero-3-phosphoglycerol (n-C18:1) + H2O -> Glycerophosphoglycerol + H+ + octadecenoate (n-C18:1) | cytosol | 3.1.1.5 | BINDI_RS00365 | -
Malonyl-ACP synthase | Acetoacetyl-ACP + CO2 + CoA -> Acetyl-CoA + H+ + Malonyl-[acyl-carrier protein] | cytosol | - | - | -

Subsystem: Glycerophospholipid metabolism